Organism: Homo sapiens
Modification: phosphorylation
Evidence: text mining, prediction, high-throughput screens or automatic expansion of pathway diagrams; not curated as such by hand; the effect may be indirect

Proteins and sites reported downstream:
1. DNM1L: Ser637 [REACH; PMID 27638049]
2. EIF2AK3: Thr982 [REACH; PMID 32180905]

Upstream protein: ATF4
Protein name: Cyclic AMP-dependent transcription factor ATF-4